(R)-pantothenate biosynthesis in Komagataeibacter swingsii

Class: Cofactor biosynthesis. Proteins placed by automatic annotation (unreviewed entries).

Sub-pathway: (R)-pantoate from 3-methyl-2-oxobutanoate
Step 1 of 2: 3-methyl-2-oxobutanoate hydroxymethyltransferase (EC 2.1.2.11). Genes: panB (CFR76_11710, A0A2V4RJ85)
  (6R)-5,10-methylene-5,6,7,8-tetrahydrofolate + 3-methyl-2-oxobutanoate + H2O = 2-dehydropantoate + (6S)-5,6,7,8-tetrahydrofolate [RHEA:11824]
Step 2 of 2: 2-dehydropantoate 2-reductase (EC 1.1.1.169). Genes: CFR76_16030 (A0A2V4RE10), CFR76_16830 (A0A2V4RHH1)
  (R)-pantoate + NADP(+) = 2-dehydropantoate + NADPH + H(+) [RHEA:16233]

Sub-pathway: (R)-pantothenate from (R)-pantoate and beta-alanine
Step 1 of 1: pantoate--beta-alanine ligase (AMP-forming) (EC 6.3.2.1). Genes: panC (CFR76_11135, A0A2V4QXA4)
  (R)-pantoate + beta-alanine + ATP = (R)-pantothenate + AMP + diphosphate + H(+) [RHEA:10912]
